L-ascorbate biosynthesis via UDP-alpha-D-glucuronate pathway in Rousettus leschenaultii

Class: Cofactor biosynthesis. Proteins placed by automatic annotation (unreviewed entries).

Sub-pathway: L-ascorbate from UDP-alpha-D-glucuronate
Step 4 of 4: L-gulonolactone oxidase (EC 1.1.3.8). Genes: GULO (E5LCJ4)
  L-gulono-1,4-lactone + O2 = L-ascorbate + H2O2 + H(+) [RHEA:32363]
